Organism: Streptococcus pneumoniae Taiwan19F-14
Source: SPNE487213Cyc 17.0 (computationally predicted pathway/genome database)

Steps:
1. H2O + deoxyadenosine => ammonia + deoxyinosine (EC 3.5.4.4)
   no enzyme is linked to this step in the database
2. deoxyinosine + phosphate <=> hypoxanthine + 2'-deoxy-α-D-ribose 1-phosphate (EC 2.4.2.1)
   no enzyme is linked to this step in the database
3. deoxyguanosine + phosphate <=> guanine + 2'-deoxy-α-D-ribose 1-phosphate (EC 2.4.2.1)
   no enzyme is linked to this step in the database
4. deoxyadenosine + phosphate => adenine + 2'-deoxy-α-D-ribose 1-phosphate (EC 2.4.2.1)
   no enzyme is linked to this step in the database
   follows step 2
5. 2'-deoxy-α-D-ribose 1-phosphate => 2-deoxy-D-ribose 5-phosphate (EC 5.4.2.7)
   enzyme: phosphopentomutase, encoded by deoB (SPT_1373); located in cytoplasm
6. 2-deoxy-D-ribose 5-phosphate => acetaldehyde + D-glyceraldehyde 3-phosphate (EC 4.1.2.4)
   enzyme: deoxyribose-phosphate aldolase, encoded by deoC (SPT_1360); located in cytoplasm
7. acetaldehyde + coenzyme A + NAD+ <=> acetyl-CoA + NADH + H+ (EC 1.2.1.10)
   enzyme: acetaldehyde dehydrogenase, encoded by SPT_2021; located in cytoplasm; evidence: computational, PMID 15189570

Genes (5): deoB, deoC, SPT_2021, deoD, SPT_1371

Pathway name: superpathway of purine deoxyribonucleosides degradation

Identifier: PWY0-1297
Pathway class: Nucleosides and Nucleotides Degradation
Sub-pathways: 2'-deoxy-α-D-ribose 1-phosphate degradation; purine deoxyribonucleosides degradation to 2'-deoxyribose-1-phosphate
Evidence: computational
